N-acetylmuramate degradation in Nocardia arthritidis

Class: Amino-sugar metabolism. Proteins placed by automatic annotation (unreviewed entries).

Member: N-acetylmuramic acid 6-phosphate etherase (EC 4.2.1.126). Genes: murQ (F5544_35755, A0A6G9YP66)
  N-acetyl-D-muramate 6-phosphate + H2O = N-acetyl-D-glucosamine 6-phosphate + (R)-lactate [RHEA:26410]
